Mannose degradation

Organism: Fraxinus excelsior (European ash)
Source: Plant Reactome R-FEX-1119595; GO: mannose catabolic process (GO:0019309)

Inferred computationally, by protein orthology, from the curated rice pathway; names of forms and residue numbers follow that pathway's proteins.

Part of: Carbohydrate metabolism

Steps in order:

(1) Mannokinase
Man + ATP => Man6P + ADP
Compartment: cytosol
Catalyst: Homologues of hexokinase 3 (LOC_OS01G71320), mannokinase activity (EC 2.7.1.7)
Where:
  Man = D-mannopyranose
  Man6P = D-mannopyranose 6-phosphate(2-)
  Homologues of hexokinase 3 (LOC_OS01G71320) = any of FRAEX38873_v2_000056660, FRAEX38873_v2_000111170
Next: step 2
Leads on, in another pathway, to: Conversion of M6P to M1P (in GDP-mannose metabolism); Conversion of F6P to M6P (in GDP-mannose metabolism)

(2) mannose-6-phosphate->fructose-6-phosphate
Man6P => Fru(6)P
Compartment: cytosol
Where:
  Fru(6)P = beta-D-fructofuranose 6-phosphate(2-)
Follows, from another pathway: Conversion of G6P to F6P (in Ascorbate biosynthesis)

Participating genes (2): FRAEX38873_v2_000056660, FRAEX38873_v2_000111170